Solute transport > carrier-mediated transport > MFS superfamily > SP family > polyol/monosaccharide transporter (PLT)
Ananas comosus, MapMan bin assignment (PLAZA 5.0)

Identifier: 24.2.2.1.7
Parent bin: Solute transport > carrier-mediated transport > MFS superfamily > SP family

Genes assigned to this bin (8):
- Aco000075
- Aco016336
- LOC109708225 (probable polyol transporter 4)
- LOC109717931 (polyol transporter 5-like)
- LOC109718312 (probable polyol transporter 3)
- LOC109720147 (putative polyol transporter 1)
- LOC109721718 (polyol transporter 5-like)
- LOC109728946 (probable polyol transporter 4)
